Pathway: Protein export - Haloarcula sp. JP-L23
KEGG pathway halj03060
Organism: Haloarcula sp. JP-L23 (Prokaryotes > Archaea > Methanobacteriota > Haloarcula)
Derived from the reference map by orthology, which does not show that the pathway is active here.
Class: Genetic Information Processing > Folding, sorting and degradation

## Genes
* secY (G9465_15515): preprotein translocase subunit SecY [K03076]
* G9465_00510: preprotein translocase subunit SecD [K03072]
* G9465_00515: protein translocase subunit SecF [K03074]
* ffh (G9465_00875): signal recognition particle protein [K03106; EC 3.6.5.4]
* ffs (G9465_14175): signal recognition particle sRNA [K01983]
* ftsY (G9465_00910): signal recognition particle-docking protein FtsY [K03110]
* G9465_08700: protein translocase SEC61 complex subunit gamma [K07342]
* G9465_09370: signal recognition particle protein Srp19 [K03105]
* G9465_07525: ArsA family ATPase [K01551; EC 7.3.2.7, 7.3.-.-]
* G9465_08545: TRC40/GET3/ArsA family transport-energizing ATPase [K01551; EC 7.3.2.7, 7.3.-.-]
* G9465_13440: ArsA family ATPase [K01551; EC 7.3.2.7, 7.3.-.-]
* G9465_10155: twin-arginine translocase TatA/TatE family subunit [K03116]
* G9465_24445: hypothetical protein [K03116]
* G9465_02190: preprotein translocase subunit TatC [K03118]
* G9465_02195: preprotein translocase subunit TatC [K03118]
* G9465_02675: S26 family signal peptidase [K13280; EC 3.4.21.89]
* G9465_02680: S26 family signal peptidase [K13280; EC 3.4.21.89]
* G9465_18560: signal peptidase I [K13280; EC 3.4.21.89]
